A KEGG organism pathway
Organism: Plantibacter sp. PA-3-X8 (Prokaryotes > Bacteria > Actinomycetota > Plantibacter)
Projected from a reference pathway through KEGG orthologs, so not all of it need apply to this organism.
Only part of this genome's gene assignments is listed here.

Genes:
EAO79_14770: ATP-dependent DNA ligase [K01971; EC 6.5.1.1]

Name of this pathway: Non-homologous end-joining - Plantibacter sp. PA-3-X8
KEGG pathway plap03450
Class: Genetic Information Processing > Replication and repair
